MapMan bin: Cell cycle organisation > cell cycle control > regulation > MuvB/DREAM regulatory complexes
Species: Tripterygium wilfordii
Database: MapMan bin assignment (PLAZA 5.0)
Identifier: 13.1.2.1
Parent bin: Cell cycle organisation > cell cycle control > regulation
Child terms with annotated genes: Cell cycle organisation > cell cycle control > regulation > MuvB/DREAM regulatory complexes > component ALY (4); Cell cycle organisation > cell cycle control > regulation > MuvB/DREAM regulatory complexes > component LIN52-like (2); Cell cycle organisation > cell cycle control > regulation > MuvB/DREAM regulatory complexes > component TCX5/6 (5); Cell cycle organisation > cell cycle control > regulation > MuvB/DREAM regulatory complexes > E2F-DP dimer (7)

Cell cycle organisation > cell cycle control > regulation > MuvB/DREAM regulatory complexes > component ALY (4):
- TWI12G0026
- TWI53G1978
- TWI56G1184
- TWI73G0495

Cell cycle organisation > cell cycle control > regulation > MuvB/DREAM regulatory complexes > component LIN52-like (2):
- TWI75G1612
- TWI79G1491

Cell cycle organisation > cell cycle control > regulation > MuvB/DREAM regulatory complexes > component TCX5/6 (5):
TWI32G0444, TWI32G1232, TWI34G0244, TWI34G1942, TWI63G1363

Cell cycle organisation > cell cycle control > regulation > MuvB/DREAM regulatory complexes > E2F-DP dimer (7):
TWI31G1092, TWI53G0346, TWI53G1670, TWI56G0944, TWI74G0760, TWI74G0772, TWI79G1010
